AGORA2 Klebsiella aerogenes CAV1320: Reactions with no subsystem
Organism: Klebsiella aerogenes CAV1320
1 reaction.

1. bio1
   0.0030965 10-Formyltetrahydrofolate + 0.0030965 2-Demethylmenaquinone 8 + 0.0030965 5-Methyltetrahydrofolate + 0.0030965 acyl carrier protein + 0.025011 Peptidoglycan polymer (n subunits) + 0.0030965 Adenosylcobalamin + 0.42793 L-alanine + 0.0030965 S-Adenosyl-L-methionine + 0.2467 L-arginine + 0.20083 L-asparagine + 0.20083 L-aspartate + 40.1102 ATP + 0.0030965 calcium(2+) + 0.0030965 Chloride + 0.010648 cardiolipin (tetraoctadecanoyl, n-C18:0) + 0.010648 cardiolipin (14-methyl-hexadecanoyl, anteiso-C17) + 0.010648 cardiolipin (15-methyl-hexadecanoyl, iso-C17) + 0.0030965 Coenzyme A + 0.0030965 Co2+ + 0.025011 core oligosaccharide lipid A + 0.084104 CTP + 0.0030965 Cu2+ + 0.076147 L-cysteine + 0.014417 dATP + 0.017622 dCTP + 0.017622 dGTP + DNA replication + 0.02504 dTDP-L-rhamnose + 0.014417 dTTP + 0.0030965 Flavin adenine dinucleotide oxidized + 0.0030965 Fe2+ + 0.0030965 Fe3+ + 0.21909 L-glutamine + 0.21909 L-glutamate + 0.50987 Glycine + 0.0030965 Reduced glutathione + 0.13541 GTP + 35.5403 Water + 0.079264 L-histidine + 0.2418 L-isoleucine + 0.0030965 potassium + 0.02504 KDO(2)-lipid IV(A) with laurate + 0.37539 L-leucine + 0.28544 L-lysine + 0.1278 L-methionine + 0.0030965 magnesium + 0.0030965 Mn2+ + 0.0030965 Menaquinone 8 + 0.0030965 Nicotinamide adenine dinucleotide + 0.0030965 Nicotinamide adenine dinucleotide phosphate + 0.010648 phosphatidylethanolamine (dioctadecanoyl, n-C18:0) + 0.010648 Phosphatidylethanolamine (14-methyl-hexadecanoyl, anteiso-C17) + 0.010648 Phosphatidylethanolamine (15-methyl-hexadecanoyl, iso-C17) + 0.010648 Phosphatidylglycerol (dioctadecanoyl, n-C18:0) + 0.010648 Phosphatidylglycerol (14-methyl-hexadecanoyl, anteiso-C17) + 0.010648 Phosphatidylglycerol (15-methyl-hexadecanoyl, iso-C17) + 0.15452 L-phenylalanine + 0.0030965 Protoheme + 0.18435 L-proline + Protein biosynthesis + 0.0030965 Putrescine + 0.0030965 Pyridoxal 5-phosphate + 0.0030965 Ubiquinone-8 + 0.0030965 Riboflavin + RNA transcription + 0.17946 L-serine + 0.0030965 Siroheme + 0.0030965 sulfate + 0.0030965 Spermidine + 0.0030965 5,6,7,8-Tetrahydrofolate + 0.0030965 Thiamine diphosphate + 0.21107 L-threonine + 0.047202 L-tryptophan + 0.12068 L-tyrosine + 0.025011 Undecaprenyl diphosphate + 0.090832 UTP + 0.35223 L-valine + 0.0030965 Zinc -> 0.025011 Peptidoglycan polymer (n-1 subunits) + 40 ADP + 0.0030965 apoprotein + Produced biomass + 0.0030965 Cobinamide + 0.0030965 5,6-Dimethylbenzimidazole + 40 proton + 39.9969 hydrogenphosphate + 0.4846 Diphosphate  (cytoplasm)